# Alanine, aspartate and glutamate metabolism - Candidatus Kaistella beijingensis
KEGG pathway kbe00250
Organism: Candidatus Kaistella beijingensis (Prokaryotes > Bacteria > Bacteroidota > Kaistella)
Genes are placed on KEGG's reference pathway by orthology. The organism may not use every step.
Class: Metabolism > Amino acid metabolism

Reactions:
  Succinate semialdehyde => Succinate. Succinate semialdehyde + NAD+ + H2O <=> Succinate + NADH + H+ (R00713, EC 1.2.1.16). Catalysed by succinate-semialdehyde dehydrogenase / glutarate-semialdehyde dehydrogenase: J4771_05590.
  Succinate semialdehyde => Succinate. Succinate semialdehyde + NADP+ + H2O <=> Succinate + NADPH + H+ (R00714, EC 1.2.1.16, 1.2.1.79). Catalysed by succinate-semialdehyde dehydrogenase / glutarate-semialdehyde dehydrogenase: J4771_05590.
  L-Glutamate <=> Ammonia + 2-Oxoglutarate. L-Glutamate + NADP+ + H2O <=> 2-Oxoglutarate + Ammonia + NADPH + H+ (R00248, EC 1.4.1.4). Catalysed by glutamate dehydrogenase (NADP+): gdhA (J4771_09370).
  L-Glutamate => L-Glutamine. ATP + L-Glutamate + Ammonia <=> ADP + Orthophosphate + L-Glutamine (R00253, EC 6.3.1.2). Catalysed by glutamine synthetase: J4771_09250.
  L-Glutamine => Ammonia + L-Glutamate. L-Glutamine + H2O <=> L-Glutamate + Ammonia (R00256, EC 6.3.5.5). Catalysed by carbamoyl-phosphate synthase large subunit: carB (J4771_00795); carbamoyl-phosphate synthase small subunit: carA (J4771_00790).
  L-Glutamine => Carbamoyl phosphate. 2 ATP + L-Glutamine + HCO3- + H2O <=> 2 ADP + Orthophosphate + L-Glutamate + Carbamoyl phosphate (R00575, EC 6.3.5.5). Catalysed by carbamoyl-phosphate synthase large subunit: carB; carbamoyl-phosphate synthase small subunit: carA.
  2-Oxoglutaramate => 2-Oxoglutarate. 2-Oxoglutaramate + H2O <=> 2-Oxoglutarate + Ammonia (R00269, EC 3.5.1.3). Catalysed by omega-amidase: J4771_08440.
  L-Glutamine => D-Glucosamine 6-phosphate. L-Glutamine + D-Fructose 6-phosphate <=> L-Glutamate + D-Glucosamine 6-phosphate (R00768, EC 2.6.1.16). Catalysed by glutamine---fructose-6-phosphate transaminase (isomerizing): glmS (J4771_04235).
  L-Glutamine => 5-Phosphoribosylamine. 5-Phosphoribosylamine + Diphosphate + L-Glutamate <=> L-Glutamine + 5-Phospho-alpha-D-ribose 1-diphosphate + H2O (R01072, EC 2.4.2.14). Catalysed by amidophosphoribosyltransferase: J4771_03700.
  (S)-1-Pyrroline-5-carboxylate <=> L-Glutamate. (S)-1-Pyrroline-5-carboxylate + NAD+ + 2 H2O <=> L-Glutamate + NADH + H+ (R00707, EC 1.2.1.88). Catalysed by 1-pyrroline-5-carboxylate dehydrogenase: pruA (J4771_09920).
  (S)-1-Pyrroline-5-carboxylate <=> L-Glutamate. (S)-1-Pyrroline-5-carboxylate + NADP+ + 2 H2O <=> L-Glutamate + NADPH + H+ (R00708, EC 1.2.1.88). Catalysed by 1-pyrroline-5-carboxylate dehydrogenase: pruA.
  Pyruvate => L-Alanine. L-Alanine + NAD+ + H2O <=> Pyruvate + Ammonia + NADH + H+ (R00396, EC 1.4.1.1). Catalysed by alanine dehydrogenase: J4771_03030.
  2-Oxosuccinamate => Oxaloacetate. 2-Oxosuccinamate + H2O <=> Oxaloacetate + Ammonia (R00348, EC 3.5.1.3). Catalysed by omega-amidase: J4771_08440.
  L-Aspartate <=> Oxaloacetate. L-Aspartate + 2-Oxoglutarate <=> Oxaloacetate + L-Glutamate (R00355, EC 2.6.1.1). Catalysed by aspartate aminotransferase: J4771_00420, J4771_02285, J4771_11485.
  L-Aspartate => Oxaloacetate. L-Aspartate + H2O + Oxygen <=> Oxaloacetate + Ammonia + Hydrogen peroxide (R00357, EC 1.4.3.16). Catalysed by L-aspartate oxidase: nadB (J4771_07945).
  L-Asparagine => L-Aspartate. L-Asparagine + H2O <=> L-Aspartate + Ammonia (R00485, EC 3.5.1.1). Catalysed by L-asparaginase: J4771_04195; L-asparaginase / beta-aspartyl-peptidase: J4771_02210, J4771_03020.
  L-Aspartate => Fumarate. L-Aspartate <=> Fumarate + Ammonia (R00490, EC 4.3.1.1). Catalysed by aspartate ammonia-lyase: aspA (J4771_00215).
  L-Aspartate <=> L-Asparagine. ATP + L-Aspartate + L-Glutamine + H2O <=> AMP + Diphosphate + L-Asparagine + L-Glutamate (R00578, EC 6.3.5.4). Catalysed by asparagine synthase (glutamine-hydrolysing): asnB (J4771_04415), J4771_08140, asnB (J4771_10140).
  L-Aspartate => N6-(1,2-Dicarboxyethyl)-AMP. GTP + IMP + L-Aspartate <=> GDP + Orthophosphate + N6-(1,2-Dicarboxyethyl)-AMP (R01135, EC 6.3.4.4). Catalysed by adenylosuccinate synthase: J4771_05235.
  N6-(1,2-Dicarboxyethyl)-AMP => Fumarate. N6-(1,2-Dicarboxyethyl)-AMP <=> Fumarate + AMP (R01083, EC 4.3.2.2). Catalysed by adenylosuccinate lyase: J4771_03725.
  L-Aspartate => N-Carbamoyl-L-aspartate. Carbamoyl phosphate + L-Aspartate <=> Orthophosphate + N-Carbamoyl-L-aspartate (R01397, EC 2.1.3.2). Catalysed by aspartate carbamoyltransferase catalytic subunit: J4771_00785.
